Organism: Oryza sativa ssp. japonica
Source: MapMan bin assignment (PLAZA 5.0)

Molybdopterin sulfurase (1):
LOC4341801

MapMan bin: Coenzyme metabolism > molybdenum cofactor biosynthesis > modification
Identifier: 7.1.4
Parent bin: Coenzyme metabolism > molybdenum cofactor biosynthesis
Child terms with annotated genes: Coenzyme metabolism > molybdenum cofactor biosynthesis > modification > molybdopterin sulfurase (ABA3) (1)
